S-adenosyl-L-methionine biosynthesis in Herpetosiphon geysericola

Class: Amino-acid biosynthesis. Proteins placed by automatic annotation (unreviewed entries).

Sub-pathway: S-adenosyl-L-methionine from L-methionine
Step 1 of 1: methionine adenosyltransferase (EC 2.5.1.6). Genes: metK (SE18_00795, A0A0P6Z3D1)
  L-methionine + ATP + H2O = S-adenosyl-L-methionine + phosphate + diphosphate [RHEA:21080]
